# Protein biosynthesis > translation elongation > eEF2 mRNA-translocation factor activity > regulatory eEF2 diphthamide-modification > diphthine methyl ester synthase (DPH5)

Organism: Amborella trichopoda
Source: MapMan bin assignment (PLAZA 5.0)

Genes assigned to this bin (2):
- ATR0797G002
- ATR0816G001

Identifier: 17.5.2.2.5
Parent bin: Protein biosynthesis > translation elongation > eEF2 mRNA-translocation factor activity > regulatory eEF2 diphthamide-modification
